Pathway: Propanoate metabolism - Chitinophaga caeni
KEGG pathway cbae00640
Organism: Chitinophaga caeni (Prokaryotes > Bacteria > Bacteroidota > Chitinophaga)
The steps and any description are KEGG's general ones. This genome's genes are matched to them by orthology.
Class: Metabolism > Carbohydrate metabolism

## Propanoyl-CoA metabolism, propanoyl-CoA => succinyl-CoA (module M00741, partly present)
1. Propanoyl-CoA => (S)-Methylmalonyl-CoA. ATP + Propanoyl-CoA + HCO3- <=> ADP + Orthophosphate + (S)-Methylmalonyl-CoA (R01859, EC 6.4.1.3). Catalysed by propionyl-CoA carboxylase beta subunit: COR50_12955.
2. (S)-Methylmalonyl-CoA <=> (R)-Methylmalonyl-CoA. (R)-Methylmalonyl-CoA <=> (S)-Methylmalonyl-CoA (R02765, EC 5.1.99.1). Catalysed by methylmalonyl-CoA/ethylmalonyl-CoA epimerase: mce (COR50_07495).
3. (R)-Methylmalonyl-CoA <=> Succinyl-CoA (R00833, EC 5.4.99.2). Catalysed by methylmalonyl-CoA mutase, N-terminal domain: COR50_12120; methylmalonyl-CoA mutase, C-terminal domain: COR50_07440.

## Further reactions
* Propenoyl-CoA <=> 3-Hydroxypropionyl-CoA. 3-Hydroxypropionyl-CoA <=> Propenoyl-CoA + H2O (R03045, EC 4.2.1.17). Catalysed by enoyl-CoA hydratase: COR50_11920.
* (Z)-But-2-ene-1,2,3-tricarboxylate <=> (2S,3R)-3-Hydroxybutane-1,2,3-tricarboxylate. (2S,3R)-3-Hydroxybutane-1,2,3-tricarboxylate <=> (Z)-But-2-ene-1,2,3-tricarboxylate + H2O (R04425, EC 4.2.1.99). Catalysed by aconitate hydratase A / 2-methylisocitrate dehydratase: COR50_12385.
* Propanoyl-CoA <=> Propionyladenylate. Propionyladenylate + CoA <=> AMP + Propanoyl-CoA (R00926, EC 6.2.1.1). Catalysed by acetyl-CoA synthetase: acs (COR50_06135).
* Propionyladenylate <=> Propanoate. ATP + Propanoate <=> Diphosphate + Propionyladenylate (R01354, EC 6.2.1.1). Catalysed by acetyl-CoA synthetase: acs.
* Thiamin diphosphate + 2-Oxobutanoate => 2-(alpha-Hydroxypropyl)thiamine diphosphate. 2-Oxobutanoate + Thiamin diphosphate <=> 2-(alpha-Hydroxypropyl)thiamine diphosphate + CO2 (R10996, EC 1.2.4.4). Catalysed by 2-oxoisovalerate dehydrogenase E1 component: COR50_09495.
* 2-(alpha-Hydroxypropyl)thiamine diphosphate + Enzyme N6-(lipoyl)lysine <=> Enzyme N6-(S-propyldihydrolipoyl)lysine + Thiamin diphosphate (R10997, EC 1.2.4.4). Catalysed by 2-oxoisovalerate dehydrogenase E1 component: COR50_09495.
* Enzyme N6-(dihydrolipoyl)lysine => Enzyme N6-(lipoyl)lysine. Enzyme N6-(dihydrolipoyl)lysine + NAD+ <=> Enzyme N6-(lipoyl)lysine + NADH + H+ (R07618, EC 1.8.1.4). Catalysed by dihydrolipoyl dehydrogenase: lpdA (COR50_12065).
* Acetyl-CoA => Malonyl-CoA. ATP + Acetyl-CoA + HCO3- <=> ADP + Orthophosphate + Malonyl-CoA (R00742, EC 6.4.1.2). Catalysed by acetyl-CoA carboxylase, biotin carboxylase subunit: accC (COR50_09410), accC (COR50_09965); acetyl-CoA carboxylase carboxyl transferase subunit alpha: COR50_00390; acetyl-CoA carboxylase carboxyl transferase subunit beta: COR50_15970; acetyl-CoA carboxylase biotin carboxyl carrier protein: accB (COR50_09960).
* Succinate <=> Succinyl-CoA. ATP + Succinate + CoA <=> ADP + Orthophosphate + Succinyl-CoA (R00405, EC 6.2.1.5). Catalysed by succinyl-CoA synthetase alpha subunit: COR50_02050; succinyl-CoA synthetase beta subunit: COR50_21905.
* Glycerone phosphate => Methylglyoxal. Glycerone phosphate <=> Methylglyoxal + Orthophosphate (R01016, EC 4.2.3.3). Catalysed by methylglyoxal synthase: COR50_05335.
